Cell wall organisation > cellulose > cellulose synthase complex (CSC) > microtubule-dependent CSC insertion > regulatory protein (CSI)
Chenopodium quinoa, MapMan bin assignment (PLAZA 5.0)

Identifier: 21.1.1.4.2
Parent bin: Cell wall organisation > cellulose > cellulose synthase complex (CSC) > microtubule-dependent CSC insertion

Genes assigned to this bin (4):
LOC110682174, LOC110709759, LOC110718180, LOC110724602
